Organism: Acrocarpospora pleiomorpha. Proteins placed by automatic annotation (unreviewed entries).

Sub-pathway: D-xylulose 5-phosphate from L-arabinose (bacterial route)
Step 1 of 3: L-arabinose isomerase (EC 5.3.1.4). Genes: araA (Aple_055040, A0A5M3XPE6)
  beta-L-arabinopyranose = L-ribulose [RHEA:14821]
Step 2 of 3: ribulokinase (EC 2.7.1.16). Genes: araB (Aple_053450, A0A5M3XVQ2)
  L-ribulose + ATP = L-ribulose 5-phosphate + ADP + H(+) [RHEA:22072]
  D-ribulose + ATP = D-ribulose 5-phosphate + ADP + H(+) [RHEA:17601]

Pathway: L-arabinose degradation via L-ribulose (carbohydrate degradation) in Acrocarpospora pleiomorpha.
